# Tenacibaculum sp. C7A-26P2

Carbohydrate-active enzymes of this genome, by CAZy family (locus or protein name [GenBank protein]).
Taxonomy ID: 3447504
Lineage: cellular organisms; Bacteria; Pseudomonadati; FCB group; Bacteroidota/Chlorobiota group; Bacteroidota; Flavobacteriia; Flavobacteriales; Flavobacteriaceae; Tenacibaculum; unclassified Tenacibaculum
Glycoside Hydrolases (GH) in 19 proteins; GlycosylTransferases (GT) in 45 proteins; Polysaccharide Lyases (PL) in 1 proteins; Carbohydrate Esterases (CE) in 4 proteins; Carbohydrate-Binding Modules (CBM) in 9 proteins

GH3
  ACSIGE_14045 [XYX98446.1]
GH10
  ACSIGE_03255 [XYX99314.1]
GH18+CBM5+CBM73
  ACSIGE_04025 [XYX99464.1]
GH20
  ACSIGE_06725 [XYX99969.1]
GH23
  ACSIGE_04890 [XYX99627.1]
GH23+CBM50
  ACSIGE_09685 [XYX97615.1]
GH31
  ACSIGE_04915 [XYX99630.1]
GH43
  ACSIGE_14525 [XYX98541.1]
  ACSIGE_00590 [XYX98806.1]
GH73+CBM50
  ACSIGE_12585 [XYX98164.1]
GH109
  ACSIGE_05530 [XYX99742.1]
GH113
  ACSIGE_08370 [XYX97359.1]
GH166
  ACSIGE_07520 (fragment) [XYY00111.1]
GH171
  ACSIGE_01945 [XYX99060.1]
GH191
  ACSIGE_12125 [XYX98076.1]
  ACSIGE_12130 [XYX98077.1]
GT2
  ACSIGE_08390 [XYX97363.1]
  ACSIGE_00120 [XYX98717.1]
  ACSIGE_10020 [XYX97681.1]
  ACSIGE_08395 [XYX97364.1]
  ACSIGE_08925 [XYX97467.1]
  ACSIGE_00885 (fragment) [XYX98857.1]
  ACSIGE_05260 [XYX99690.1]
  ACSIGE_02430 [XYX99155.1]
  ACSIGE_02345 [XYX99139.1]
  ACSIGE_04230 [XYX99502.1]
  ACSIGE_04115 [XYX99480.1]
  ACSIGE_00830 [XYX98846.1]
  ACSIGE_02405 [XYX99150.1]
  ACSIGE_08900 [XYX97464.1]
GT4
  ACSIGE_02355 [XYX99141.1]
  ACSIGE_06925 [XYY00007.1]
  ACSIGE_02415 [XYX99152.1]
  ACSIGE_08910 [XYX97466.1]
  ACSIGE_13645 [XYX98369.1]
  ACSIGE_00340 (BshA) [XYX98758.1]
  ACSIGE_07510 (PelF) [XYY00109.1]
  ACSIGE_08940 [XYX97470.1]
  ACSIGE_00820 [XYX98844.1]
  ACSIGE_06930 [XYY00008.1]
  ACSIGE_00815 [XYX98843.1]
  ACSIGE_13370 [XYX98317.1]
  ACSIGE_02425 [XYX99154.1]
  ACSIGE_06905 [XYY00004.1]
  ACSIGE_00795 [XYX98839.1]
GT5
  ACSIGE_04930 [XYX99633.1]
  ACSIGE_10100 (fragment) [XYX97696.1]
GT8
  ACSIGE_02400 [XYX99149.1]
GT9
  ACSIGE_10360 [XYX97740.1]
GT19
  ACSIGE_07655 (LpxB) [XYY00128.1]
GT28
  ACSIGE_07435 (MurG) [XYY00165.1]
GT30
  ACSIGE_11285 [XYX97916.1]
GT51
  ACSIGE_00665 (PbpC) [XYX98821.1]
  ACSIGE_09665 [XYX97611.1]
GT119
  ACSIGE_07440 [XYY00095.1]
  ACSIGE_07280 (RodA) [XYY00068.1]
GTnc
  ACSIGE_13365 [XYX98316.1]
  ACSIGE_00805 [XYX98841.1]
  ACSIGE_13205 [XYX98285.1]
  ACSIGE_01910 [XYX99053.1]
  ACSIGE_14085 [XYX98454.1]
PL12
  ACSIGE_06910 [XYY00005.1]
CE3
  ACSIGE_04490 [XYX99553.1]
CE4
  ACSIGE_07885 [XYX97266.1]
CE11
  ACSIGE_01105 [XYX98900.1]
CE14
  ACSIGE_03290 (Bshb1) [XYX99320.1]
CBM5
  ACSIGE_09475 [XYX97574.1]
CBM5+CBM5+CBM5+GH19
  ACSIGE_04700 [XYX99593.1]
CBM5+GHnc+CBM5+CBM5
  ACSIGE_04695 [XYX99592.1]
CBM48+GH13
  ACSIGE_04920 (GlgB) [XYX99631.1]
CBM50
  ACSIGE_08225 [XYX97333.1]